AGORA2 Eggerthella sp 1 3 56FAA: Lysine metabolism
Organism: Eggerthella sp 1 3 56FAA
6 reactions and 8 genes.

reaction | equation | compartment | EC | gene rule | PMID
4-hydroxy-tetrahydrodipicolinate synthase | L-Aspartate 4-semialdehyde + Pyruvate <-> 4-hydroxy-tetrahydrodipicolinate + H2O + H+ | cytosol | - | 665943.3.2924.peg | -
4-hydroxy-tetrahydrodipicolinate reductase | 4-hydroxy-tetrahydrodipicolinate + H+ + NADH <-> H2O + NAD+ + 2,3,4,5-Tetrahydrodipicolinate | cytosol | - | 665943.3.1786.peg or 665943.3.2925.peg | -
diaminopimelate epimerase | LL-2,6-Diaminoheptanedioate <-> meso-2,6-Diaminoheptanedioate | cytosol | 5.1.1.7 | 665943.3.881.peg | -
diaminopimelate decarboxylase | meso-2,6-Diaminoheptanedioate + H+ -> CO2 + L-lysine | cytosol | 4.1.1.20 | 665943.3.peg.1590 | -
dihydrodipicolinate synthase | L-Aspartate 4-semialdehyde + Pyruvate -> 2,3-Dihydrodipicolinate + 2 H2O + H+ | cytosol | 4.3.3.7 | 665943.3.peg.2924 | -
dihydrodipicolinate reductase (NADPH) | 2,3-Dihydrodipicolinate + H+ + NADPH -> NADP+ + 2,3,4,5-Tetrahydrodipicolinate | cytosol | 1.3.1.26 | 665943.3.peg.1786 or 665943.3.peg.2925 | -